Organism: Solanum tuberosum
Source: MapMan bin assignment (Mercator4 v7, UniTato)

2 (3):
Soltu.DM.04G035950, Soltu.DM.09G018820, Soltu.DM.02G024520

Homeostasis (4):
Soltu.DM.03G011350, Soltu.DM.07G003670, Soltu.DM.08G017120, Soltu.DM.08G017140

MapMan bin: Multi-process regulation > nitric oxide signalling
Identifier: 27.16
Parent bin: Multi-process regulation
Child terms with annotated genes: 27 > 16 > 2 (3); Multi-process regulation > nitric oxide signalling > homeostasis (4)
